# Redox homeostasis > glutathione-based redox regulation > glutathione degradation > oxoprolinase

Organism: Solanum tuberosum
Source: MapMan bin assignment (PLAZA 5.0)

Genes assigned to this bin (1):
- LOC102582244 (5-oxoprolinase)

Identifier: 10.3.2.2
Parent bin: Redox homeostasis > glutathione-based redox regulation > glutathione degradation
